Pathway: Histidine metabolism - Ruminococcaceae bacterium CPB6
KEGG pathway rbp00340
Organism: Ruminococcaceae bacterium CPB6 (Prokaryotes > Bacteria > Clostridia > unclassified Oscillospiraceae)
The steps and any description are KEGG's general ones. This genome's genes are matched to them by orthology.
Class: Metabolism > Amino acid metabolism

## Histidine biosynthesis, PRPP => histidine (module M00026, complete in this genome)
1. 5-Phospho-alpha-D-ribose 1-diphosphate <=> 1-(5-Phospho-D-ribosyl)-ATP. 1-(5-Phospho-D-ribosyl)-ATP + Diphosphate <=> ATP + 5-Phospho-alpha-D-ribose 1-diphosphate (R01071, EC 2.4.2.17). Catalysed by ATP phosphoribosyltransferase: B6259_05365; ATP phosphoribosyltransferase regulatory subunit: B6259_05370.
2. 1-(5-Phospho-D-ribosyl)-ATP => Phosphoribosyl-AMP. 1-(5-Phospho-D-ribosyl)-ATP + H2O <=> Phosphoribosyl-AMP + Diphosphate (R04035, EC 3.6.1.31). Catalysed by phosphoribosyl-ATP pyrophosphohydrolase: B6259_05335.
3. Phosphoribosyl-AMP => 5-(5-Phospho-D-ribosylaminoformimino)-1-(5-phosphoribosyl)-imidazole-4-carboxamide. Phosphoribosyl-AMP + H2O <=> 5-(5-Phospho-D-ribosylaminoformimino)-1-(5-phosphoribosyl)-imidazole-4-carboxamide (R04037, EC 3.5.4.19). Catalysed by phosphoribosyl-AMP cyclohydrolase: B6259_05340.
4. 5-(5-Phospho-D-ribosylaminoformimino)-1-(5-phosphoribosyl)-imidazole-4-carboxamide <=> N-(5'-Phospho-D-1'-ribulosylformimino)-5-amino-1-(5''-phospho-D-ribosyl)-4-imidazolecarboxamide (R04640, EC 5.3.1.16). Catalysed by phosphoribosylformimino-5-aminoimidazole carboxamide ribotide isomerase: B6259_05345.
5. N-(5'-Phospho-D-1'-ribulosylformimino)-5-amino-1-(5''-phospho-D-ribosyl)-4-imidazolecarboxamide => D-erythro-1-(Imidazol-4-yl)glycerol 3-phosphate. N-(5'-Phospho-D-1'-ribulosylformimino)-5-amino-1-(5''-phospho-D-ribosyl)-4-imidazolecarboxamide + L-Glutamine <=> D-erythro-1-(Imidazol-4-yl)glycerol 3-phosphate + 1-(5'-Phosphoribosyl)-5-amino-4-imidazolecarboxamide + L-Glutamate (R04558, EC 4.3.2.10). Catalysed by imidazole glycerol-phosphate synthase subunit HisF: B6259_06330; imidazole glycerol-phosphate synthase subunit HisH: B6259_06335.
6. D-erythro-1-(Imidazol-4-yl)glycerol 3-phosphate => 3-(Imidazol-4-yl)-2-oxopropyl phosphate. D-erythro-1-(Imidazol-4-yl)glycerol 3-phosphate <=> 3-(Imidazol-4-yl)-2-oxopropyl phosphate + H2O (R03457, EC 4.2.1.19). Catalysed by imidazoleglycerol-phosphate dehydratase: hisB (B6259_05350).
7. 3-(Imidazol-4-yl)-2-oxopropyl phosphate <=> L-Histidinol phosphate. L-Histidinol phosphate + 2-Oxoglutarate <=> 3-(Imidazol-4-yl)-2-oxopropyl phosphate + L-Glutamate (R03243, EC 2.6.1.9). Catalysed by histidinol-phosphate aminotransferase: B6259_05355.
8. L-Histidinol phosphate => L-Histidinol. L-Histidinol phosphate + H2O <=> L-Histidinol + Orthophosphate (R03013, EC 3.1.3.15). Catalysed by histidinol-phosphatase (PHP family): B6259_03455.
9. L-Histidinol => L-Histidinal. L-Histidinol + NAD+ <=> L-Histidinal + NADH + H+ (R03012, EC 1.1.1.23). Catalysed by histidinol dehydrogenase: B6259_05360.
10. L-Histidinal => L-Histidine. L-Histidinal + H2O + NAD+ <=> L-Histidine + NADH + H+ (R01163, EC 1.1.1.23). Catalysed by histidinol dehydrogenase: B6259_05360.

## Modules complete in this genome
  Histidine biosynthesis, PRPP => histidine (M00026)
